# Mycolic acid biosynthesis - Berryella intestinalis
KEGG pathway cbac00074
Organism: Berryella intestinalis (Prokaryotes > Bacteria > Actinomycetota > Berryella)
Derived from the reference map by orthology, which does not show that the pathway is active here.
Only part of this genome's gene assignments is listed here.
Class: Metabolism > Lipid metabolism

Reactions:
  Malonyl-CoA + Acyl-carrier protein => Malonyl-[acyl-carrier protein]. Malonyl-CoA + Acyl-carrier protein <=> CoA + Malonyl-[acyl-carrier protein] (R01626, EC 2.3.1.39). Catalysed by [acyl-carrier-protein] S-malonyltransferase: JI75_05290.
